7-cyano-7-deazaguanine biosynthesis in Allochromatium warmingii

Class: Purine metabolism. Proteins placed by automatic annotation (unreviewed entries).

Member: 6-carboxytetrahydropterin synthase (EC 4.1.2.50). Genes: SAMN05421644_10848 (A0A1H3DBN5), SAMN05421644_11019 (A0A1H3DUT7)
  7,8-dihydroneopterin 3'-triphosphate + H2O = 6-carboxy-5,6,7,8-tetrahydropterin + triphosphate + acetaldehyde + 2 H(+) [RHEA:27966]
Member: 7-carboxy-7-deazaguanine synthase (EC 4.3.99.3). Genes: queE (SAMN05421644_10847, A0A1H3DAY2)
  6-carboxy-5,6,7,8-tetrahydropterin + H(+) = 7-carboxy-7-carbaguanine + NH4(+) [RHEA:27974]
Member: 7-cyano-7-deazaguanine synthase (EC 6.3.4.20). Genes: queC (SAMN05421644_10849, A0A1H3DAX0)
  7-carboxy-7-carbaguanine + NH4(+) + 2 ATP = 7-cyano-7-carbaguanine + 2 AMP + 2 diphosphate + 2 H(+) [RHEA:27982]
